Phosphatidylinositol phosphate biosynthesis in Bifidobacterium bombi DSM 19703

Class: Phospholipid metabolism. Proteins placed by automatic annotation (unreviewed entries).

Member. Genes: BBOMB_0585 (A0A080N2X6)
  a CDP-1,2-diacyl-sn-glycerol + 1D-myo-inositol 3-phosphate = a 1,2-diacyl-sn-glycero-3-phospho-(1D-myo-inositol-3-phosphate) + CMP + H(+) [RHEA:60504]
  1,2-di-(9Z-octadecenoyl)-sn-glycero-3-cytidine-5'-diphosphate + 1D-myo-inositol 3-phosphate = 1,2-di-(9Z-octadecenoyl)-sn-glycero-3-phospho-(1D-myo-inositol-3-phosphate) + CMP + H(+) [RHEA:61216]
